A KEGG organism pathway
Organism: Hymenobacter yonginensis (Prokaryotes > Bacteria > Bacteroidota > Hymenobacter)
The steps and any description are KEGG's general ones. This genome's genes are matched to them by orthology.

## Reaction sequence 1
(1) Pyruvate + Thiamin diphosphate => 2-(alpha-Hydroxyethyl)thiamine diphosphate. Pyruvate + Thiamin diphosphate <=> 2-(alpha-Hydroxyethyl)thiamine diphosphate + CO2 (R00014, EC 1.2.4.1). Catalysed by pyruvate dehydrogenase E1 component subunit alpha: pdhA (O9Z63_17360); pyruvate dehydrogenase E1 component subunit beta: O9Z63_05430.
(2) 2-(alpha-Hydroxyethyl)thiamine diphosphate + Enzyme N6-(lipoyl)lysine <=> [Dihydrolipoyllysine-residue acetyltransferase] S-acetyldihydrolipoyllysine + Thiamin diphosphate (R03270, EC 1.2.4.1). Catalysed by pyruvate dehydrogenase E1 component subunit alpha: pdhA; pyruvate dehydrogenase E1 component subunit beta: O9Z63_05430.
(3) [Dihydrolipoyllysine-residue acetyltransferase] S-acetyldihydrolipoyllysine => Acetyl-CoA + Enzyme N6-(dihydrolipoyl)lysine. Acetyl-CoA + Enzyme N6-(dihydrolipoyl)lysine <=> CoA + [Dihydrolipoyllysine-residue acetyltransferase] S-acetyldihydrolipoyllysine (R02569, EC 2.3.1.12). Catalysed by pyruvate dehydrogenase E2 component (dihydrolipoyllysine-residue acetyltransferase): O9Z63_10725.
Alternative to steps 1-3: Pyruvate => Acetyl-CoA. Pyruvate + CoA + NAD+ <=> Acetyl-CoA + CO2 + NADH + H+ (R00209, EC 1.2.1.104). Catalysed by pyruvate dehydrogenase E1 component subunit alpha: pdhA; pyruvate dehydrogenase E1 component subunit beta: O9Z63_05430; dihydrolipoyl dehydrogenase: lpdA (O9Z63_02730), lpdA (O9Z63_15485); pyruvate dehydrogenase E2 component (dihydrolipoyllysine-residue acetyltransferase): O9Z63_10725.
(4) Enzyme N6-(dihydrolipoyl)lysine <=> Enzyme N6-(lipoyl)lysine. Enzyme N6-(dihydrolipoyl)lysine + NAD+ <=> Enzyme N6-(lipoyl)lysine + NADH + H+ (R07618, EC 1.8.1.4). Catalysed by dihydrolipoyl dehydrogenase: lpdA.

## Reaction sequence 2
(1) Octanoyl-[acp] => [Lipoyl-carrier protein E2]-N6-octanoyl-L-lysine. Octanoyl-[acp] + Lipoyl-carrier protein E2 <=> [Lipoyl-carrier protein E2]-N6-octanoyl-L-lysine + Acyl-carrier protein (R12427, EC 2.3.1.181). Catalysed by lipoyl(octanoyl) transferase: lipB (O9Z63_18865).
(2) [Lipoyl-carrier protein E2]-N6-octanoyl-L-lysine => Enzyme N6-(dihydrolipoyl)lysine. [Lipoyl-carrier protein E2]-N6-octanoyl-L-lysine + [Fe-S] cluster scaffold protein carrying a [4Fe-4S]2+ cluster + 2 S-Adenosyl-L-methionine + 2 Reduced [2Fe-2S] ferredoxin + 8 H+ <=> Enzyme N6-(dihydrolipoyl)lysine + [Fe-S] cluster scaffold protein + 2 Hydrogen sulfide + 4 Fe2+ + 2 L-Methionine + 2 5'-Deoxyadenosine + 2 Oxidized [2Fe-2S] ferredoxin (R12423, EC 2.8.1.8). Catalysed by lipoyl synthase: lipA (O9Z63_15620).
(3) From the substrate of step 1: Octanoyl-[acp] => [Glycine cleavage system H]-N6-octanoyl-L-lysine. Octanoyl-[acp] + Glycine cleavage system H <=> [Glycine cleavage system H]-N6-octanoyl-L-lysine + Acyl-carrier protein (R12428, EC 2.3.1.181). Catalysed by lipoyl(octanoyl) transferase: lipB.
(4) [Glycine cleavage system H]-N6-octanoyl-L-lysine => Dihydrolipoylprotein. [Glycine cleavage system H]-N6-octanoyl-L-lysine + [Fe-S] cluster scaffold protein carrying a [4Fe-4S]2+ cluster + 2 S-Adenosyl-L-methionine + 2 Reduced [2Fe-2S] ferredoxin + 8 H+ <=> Dihydrolipoylprotein + [Fe-S] cluster scaffold protein + 2 Hydrogen sulfide + 4 Fe2+ + 2 L-Methionine + 2 5'-Deoxyadenosine + 2 Oxidized [2Fe-2S] ferredoxin (R12424, EC 2.8.1.8). Catalysed by lipoyl synthase: lipA.

## Reaction sequence 3
(1) Glycine + Lipoylprotein <=> [Protein]-S8-aminomethyldihydrolipoyllysine + CO2 (R03425, EC 1.4.4.2). Catalysed by glycine cleavage system P protein (glycine dehydrogenase): gcvP (O9Z63_15605).
(2) [Protein]-S8-aminomethyldihydrolipoyllysine + Tetrahydrofolate <=> Dihydrolipoylprotein + 5,10-Methylenetetrahydrofolate + Ammonia (R04125, EC 2.1.2.10). Catalysed by glycine cleavage system T protein (aminomethyltransferase): gcvT (O9Z63_12175).
(3) Dihydrolipoylprotein <=> Lipoylprotein. Dihydrolipoylprotein + NAD+ <=> Lipoylprotein + NADH + H+ (R03815, EC 1.8.1.4). Catalysed by dihydrolipoyl dehydrogenase: lpdA.
(4) From the substrate of step 2: Glycine + Tetrahydrofolate => Ammonia + 5,10-Methylenetetrahydrofolate. Glycine + Tetrahydrofolate + NAD+ <=> 5,10-Methylenetetrahydrofolate + Ammonia + CO2 + NADH + H+ (R01221, EC 1.4.1.27). Catalysed by glycine cleavage system P protein (glycine dehydrogenase): gcvP; dihydrolipoyl dehydrogenase: lpdA; glycine cleavage system T protein (aminomethyltransferase): gcvT; glycine cleavage system H protein: gcvH (O9Z63_15005).

## Further reactions
2-Oxoglutarate + Thiamin diphosphate => 3-Carboxy-1-hydroxypropyl-ThPP. 2-Oxoglutarate + Thiamin diphosphate <=> 3-Carboxy-1-hydroxypropyl-ThPP + CO2 (R00621, EC 1.2.4.2). Catalysed by 2-oxoglutarate dehydrogenase E1 component: O9Z63_15535.
3-Carboxy-1-hydroxypropyl-ThPP + Enzyme N6-(lipoyl)lysine <=> [Dihydrolipoyllysine-residue succinyltransferase] S-succinyldihydrolipoyllysine + Thiamin diphosphate (R03316, EC 1.2.4.2). Catalysed by 2-oxoglutarate dehydrogenase E1 component: O9Z63_15535.
Links Thiamin diphosphate + 3-Methyl-2-oxobutanoic acid and 2-Methyl-1-hydroxypropyl-ThPP. 3-Methyl-2-oxobutanoic acid + Thiamin diphosphate <=> 2-Methyl-1-hydroxypropyl-ThPP + CO2 (R07599, EC 1.2.4.4). Catalysed by 2-oxoisovalerate dehydrogenase E1 component: O9Z63_15650, O9Z63_07720.
Links 2-Methyl-1-hydroxypropyl-ThPP + Enzyme N6-(lipoyl)lysine and Thiamin diphosphate + [Dihydrolipoyllysine-residue (2-methylpropanoyl)transferase] S-(2-methylpropanoyl)dihydrolipoyllysine. 2-Methyl-1-hydroxypropyl-ThPP + Enzyme N6-(lipoyl)lysine <=> [Dihydrolipoyllysine-residue (2-methylpropanoyl)transferase] S-(2-methylpropanoyl)dihydrolipoyllysine + Thiamin diphosphate (R07600, EC 1.2.4.4). Catalysed by 2-oxoisovalerate dehydrogenase E1 component: O9Z63_15650, O9Z63_07720.
Links Thiamin diphosphate + 4-Methyl-2-oxopentanoate and 3-Methyl-1-hydroxybutyl-ThPP. 4-Methyl-2-oxopentanoate + Thiamin diphosphate <=> 3-Methyl-1-hydroxybutyl-ThPP + CO2 (R07601, EC 1.2.4.4). Catalysed by 2-oxoisovalerate dehydrogenase E1 component: O9Z63_15650, O9Z63_07720.
Links 3-Methyl-1-hydroxybutyl-ThPP + Enzyme N6-(lipoyl)lysine and Thiamin diphosphate + [Dihydrolipoyllysine-residue (2-methylpropanoyl)transferase] S-(3-methylbutanoyl)dihydrolipoyllysine. 3-Methyl-1-hydroxybutyl-ThPP + Enzyme N6-(lipoyl)lysine <=> [Dihydrolipoyllysine-residue (2-methylpropanoyl)transferase] S-(3-methylbutanoyl)dihydrolipoyllysine + Thiamin diphosphate (R07602, EC 1.2.4.4). Catalysed by 2-oxoisovalerate dehydrogenase E1 component: O9Z63_15650, O9Z63_07720.
Links Thiamin diphosphate + (S)-3-Methyl-2-oxopentanoic acid and 2-Methyl-1-hydroxybutyl-ThPP. (S)-3-Methyl-2-oxopentanoic acid + Thiamin diphosphate <=> 2-Methyl-1-hydroxybutyl-ThPP + CO2 (R07603, EC 1.2.4.4). Catalysed by 2-oxoisovalerate dehydrogenase E1 component: O9Z63_15650, O9Z63_07720.
Links 2-Methyl-1-hydroxybutyl-ThPP + Enzyme N6-(lipoyl)lysine and Thiamin diphosphate + [Dihydrolipoyllysine-residue (2-methylpropanoyl)transferase] S-(2-methylbutanoyl)dihydrolipoyllysine. 2-Methyl-1-hydroxybutyl-ThPP + Enzyme N6-(lipoyl)lysine <=> [Dihydrolipoyllysine-residue (2-methylpropanoyl)transferase] S-(2-methylbutanoyl)dihydrolipoyllysine + Thiamin diphosphate (R07604, EC 1.2.4.4). Catalysed by 2-oxoisovalerate dehydrogenase E1 component: O9Z63_15650, O9Z63_07720.
[Dihydrolipoyllysine-residue succinyltransferase] S-glutaryldihydrolipoyllysine => Enzyme N6-(dihydrolipoyl)lysine + Glutaryl-CoA. Glutaryl-CoA + Enzyme N6-(dihydrolipoyl)lysine <=> CoA + [Dihydrolipoyllysine-residue succinyltransferase] S-glutaryldihydrolipoyllysine (R02571, EC 2.3.1.61). Catalysed by 2-oxoglutarate dehydrogenase E2 component (dihydrolipoamide succinyltransferase): O9Z63_04765, odhB (O9Z63_15530).
[Dihydrolipoyllysine-residue succinyltransferase] S-succinyldihydrolipoyllysine => Succinyl-CoA + Enzyme N6-(dihydrolipoyl)lysine. Succinyl-CoA + Enzyme N6-(dihydrolipoyl)lysine <=> CoA + [Dihydrolipoyllysine-residue succinyltransferase] S-succinyldihydrolipoyllysine (R02570, EC 2.3.1.61). Catalysed by 2-oxoglutarate dehydrogenase E2 component (dihydrolipoamide succinyltransferase): O9Z63_04765, odhB.

This pathway is Lipoic acid metabolism - Hymenobacter yonginensis.
KEGG pathway hyk00785
Class: Metabolism > Metabolism of cofactors and vitamins

## Modules complete in this genome
Glycine cleavage system (M00621)
Pyruvate oxidation, pyruvate => acetyl-CoA (M00307)
Lipoic acid biosynthesis, plants and bacteria, octanoyl-ACP => dihydrolipoyl-E2/H (M00881)
